# Predicted complex ADAM21-KLRC3-LRRC3-TAS1R2 and others
Organism: Homo sapiens
Complex Portal accession: CPX-18853

Components:
- KLRC3 (NKG2-E type II integral membrane protein, UniProt Q07444)
- TAS1R2 (Taste receptor type 1 member 2, UniProt Q8TE23)
- LRRC3 (Leucine-rich repeat-containing protein 3, UniProt Q9BY71)
- TLR9 (Toll-like receptor 9, UniProt Q9NR96)
- ADAM21 (Disintegrin and metalloproteinase domain-containing protein 21, UniProt Q9UKJ8)

hu.MAP: huMAP3_13791.1
Evidence: machine learning method evidence used in automatic assertion (ECO:0008004)